# Cell wall organisation > hemicellulose > xyloglucan > modification and degradation > xyloglucan O-acetyltransferase (AXY9)

Organism: Eucalyptus grandis
Source: MapMan bin assignment (PLAZA 5.0)

Genes assigned to this bin (1):
- LOC104415847 (uncharacterized LOC104415847)

Identifier: 21.2.1.2.1
Parent bin: Cell wall organisation > hemicellulose > xyloglucan > modification and degradation
